Organism: Amycolatopsis vancoresmycina DSM 44592. Proteins placed by automatic annotation (unreviewed entries).

Member: phosphogluconate dehydratase (EC 4.2.1.12). Genes: edd (H480_00585, R1GHB1)
  6-phospho-D-gluconate = 2-dehydro-3-deoxy-6-phospho-D-gluconate + H2O [RHEA:17277]

Pathway: Entner-Doudoroff pathway (carbohydrate metabolism) in Amycolatopsis vancoresmycina DSM 44592.
